A KEGG organism pathway
Organism: Vicugna pacos (alpaca) (Eukaryotes > Animals > Mammals > Artiodactyla)
Projected from a reference pathway through KEGG orthologs, so not all of it need apply to this organism.

Interactions and regulation (reference wiring, genes placed by orthology)
- EGF activates EGFR.
- EGFR activates PLCG1/PLCG2, 102537862 [STAT5A]/102538126 [STAT5B], CRKL/CRK and SHC1 group (SHC1, SHC2, SHC3, SHC4) by phosphorylation.
- EGFR activates SRC and GRB2.
- PLCG1/PLCG2 is linked to CAMK2B group (CAMK2B, CAMK2G, CAMK2D, CAMK2A) via D-myo-Inositol 1,4,5-trisphosphate.
- PLCG1/PLCG2 is linked to PRKCA/PRKCB/PRKCG via Diacylglycerol.
- SRC activates PTK2 by phosphorylation.
- CRKL/CRK activates ABL1/ABL2.
- SHC1 group activates GRB2.
- GRB2 activates SOS2/SOS1.
- SOS2/SOS1 activates HRAS/KRAS/NRAS.
- HRAS/KRAS/NRAS activates BRAF/RAF1/ARAF.
- BRAF/RAF1/ARAF activates MAP2K1/MAP2K2 by phosphorylation.
- MAP2K1/MAP2K2 activates MAPK1/MAPK3 by phosphorylation.
- MAPK1/MAPK3 activates MYC by phosphorylation.
- GRB2 activates GAB1.
- GAB1 activates PIK3CD group (PIK3CD, PIK3CB, PIK3CA, PIK3R1, PIK3R3, PIK3R2).
- PIK3CD group is linked to AKT1/AKT3/AKT2 via Phosphatidylinositol-3,4,5-trisphosphate.
- AKT1/AKT3/AKT2 activates MTOR by phosphorylation.
- AKT1/AKT3/AKT2 inhibits BAD, GSK3B, CDKN1B and CDKN1A by phosphorylation.
- MTOR activates RPS6KB1/RPS6KB2 by phosphorylation.
- MTOR inhibits EIF4EBP1 by phosphorylation.
- EGFR activates PLCG1/PLCG2, CBL/CBLB, 102537862 [STAT5A]/102538126 [STAT5B] and CRKL/CRK by phosphorylation.
- EGFR activates SRC and GRB2.
- EGFR acts indirectly on NCK1.
- NCK1 activates PAK1 group (PAK1, PAK2, PAK3, PAK4, PAK5, PAK6).
- PAK1 group acts indirectly on MAP2K4/MAP2K7.
- MAP2K4/MAP2K7 activates MAPK8/MAPK10/MAPK9 by phosphorylation.
- MAPK8/MAPK10/MAPK9 activates JUN by phosphorylation.
- TGFA activates EGFR.
- AREG activates EGFR.
- BTC activates EGFR and ERBB4.
- ERBB4 activates SHC1 group by phosphorylation.
- ERBB4 activates GRB2 and PIK3CD group.
- ERBB4 activates 102537862 [STAT5A]/102538126 [STAT5B] by phosphorylation.
- HBEGF activates EGFR and ERBB4.
- EREG activates EGFR and ERBB4.
- ERBB2 activates SHC1 group by phosphorylation.
- ERBB2 activates GRB2.
- NRG1 activates ERBB3 and ERBB4.
- ERBB3 activates PIK3CD group.
- NRG2 activates ERBB3 and ERBB4.
- The complex of ERBB3 + ERBB2 activates SHC1 group by phosphorylation.
- The complex of ERBB3 + ERBB2 activates GRB2.
- NRG3 activates ERBB4.
- The complex of ERBB4 + ERBB2 activates SHC1 group by phosphorylation.
- The complex of ERBB4 + ERBB2 activates GRB2 and PIK3CD group.

Genes
- PIK3CD (102524821): phosphatidylinositol 4,5-bisphosphate 3-kinase catalytic subunit delta isoform [K00922; EC 2.7.1.153]
- PIK3CB (102540289): phosphatidylinositol 4,5-bisphosphate 3-kinase catalytic subunit beta isoform [K00922; EC 2.7.1.153]
- PIK3CA (102543068): phosphatidylinositol 4,5-bisphosphate 3-kinase catalytic subunit alpha isoform [K00922; EC 2.7.1.153]
- PLCG1 (102542680): 1-phosphatidylinositol 4,5-bisphosphate phosphodiesterase gamma-1 isoform X1 [K01116; EC 3.1.4.11]
- BAD (102538813): bcl2-associated agonist of cell death isoform X2 [K02158]
- PIK3R1 (102532395): phosphatidylinositol 3-kinase regulatory subunit alpha isoform X1 [K02649]
- PIK3R3 (102536225): phosphoinositide-3-kinase regulatory subunit alpha/beta/delta [K02649]
- PIK3R2 (102536302): phosphatidylinositol 3-kinase regulatory subunit beta [K02649]
- PRKCA (102541926): protein kinase C alpha type isoform X2 [K02677; EC 2.7.11.13]
- HRAS (102525363): GTPase HRas isoform X1 [K02833]
- GSK3B (102539918): glycogen synthase kinase-3 beta isoform X1 [K03083; EC 2.7.11.26]
- SOS2 (102541429): son of sevenless homolog 2 [K03099]
- SOS1 (102543818): son of sevenless homolog 1 isoform X1 [K03099]
- EGF (102537002): pro-epidermal growth factor isoform X1 [K04357]
- EGFR (102538051): LOW QUALITY PROTEIN: epidermal growth factor receptor [K04361; EC 2.7.10.1]
- GRB2 (102532895): growth factor receptor-bound protein 2 [K04364]
- BRAF (102528789): serine/threonine-protein kinase B-raf isoform X1 [K04365; EC 2.7.11.1]
- RAF1 (102543308): RAF proto-oncogene serine/threonine-protein kinase isoform X1 [K04366; EC 2.7.11.1]
- MAP2K1 (102530118): dual specificity mitogen-activated protein kinase kinase 1 [K04368; EC 2.7.12.2]
- MAP2K2 (102534668): dual specificity mitogen-activated protein kinase kinase 2 [K04369; EC 2.7.12.2]
- MAPK1 (102528720): mitogen-activated protein kinase 1 [K04371; EC 2.7.11.24]
- MAPK3 (102536713): mitogen-activated protein kinase 3 [K04371; EC 2.7.11.24]
- MYC (102541072): myc proto-oncogene protein [K04377]
- PAK1 (102543166): serine/threonine-protein kinase PAK 1 [K04409; EC 2.7.11.1]
- PAK2 (102537616): serine/threonine-protein kinase PAK 2 [K04410; EC 2.7.11.1]
- MAP2K4 (102541172): dual specificity mitogen-activated protein kinase kinase 4 isoform X1 [K04430; EC 2.7.12.2]
- MAP2K7 (102525041): dual specificity mitogen-activated protein kinase kinase 7 isoform X1 [K04431; EC 2.7.12.2]
- CRKL (102533491): crk-like protein [K04438]
- CRK (102539935): adapter molecule crk isoform X1 [K04438]
- MAPK8 (102528221): mitogen-activated protein kinase 8 isoform X1 [K04440; EC 2.7.11.24]
- MAPK10 (102539859): mitogen-activated protein kinase 10 [K04440; EC 2.7.11.24]
- MAPK9 (102543430): mitogen-activated protein kinase 9 isoform X1 [K04440; EC 2.7.11.24]
- JUN (102541687): LOW QUALITY PROTEIN: transcription factor AP-1 [K04448]
- AKT1 (102526860): RAC-alpha serine/threonine-protein kinase isoform X1 [K04456; EC 2.7.11.1]
- AKT3 (102542031): RAC-gamma serine/threonine-protein kinase isoform X1 [K04456; EC 2.7.11.1]
- AKT2 (102546009): RAC-beta serine/threonine-protein kinase isoform X1 [K04456; EC 2.7.11.1]
- CAMK2B (102536144): calcium/calmodulin-dependent protein kinase type II subunit beta isoform X1 [K04515; EC 2.7.11.17]
- CAMK2G (102541361): calcium/calmodulin-dependent protein kinase type II subunit gamma [K04515; EC 2.7.11.17]
- CAMK2D (102543778): calcium/calmodulin-dependent protein kinase type II subunit delta isoform X3 [K04515; EC 2.7.11.17]
- CAMK2A (102544405): calcium/calmodulin-dependent protein kinase type II subunit alpha isoform X1 [K04515; EC 2.7.11.17]
- RPS6KB1 (102538050): ribosomal protein S6 kinase beta-1 isoform X1 [K04688; EC 2.7.11.1]
- RPS6KB2 (102544969): ribosomal protein S6 kinase beta-2 [K04688; EC 2.7.11.1]
- CBL (102534267): E3 ubiquitin-protein ligase CBL [K04707; EC 2.3.2.27]
- ERBB2 (102539783): LOW QUALITY PROTEIN: receptor tyrosine-protein kinase erbB-2 [K05083; EC 2.7.10.1]
- ERBB3 (102541044): receptor tyrosine-protein kinase erbB-3 isoform X1 [K05084; EC 2.7.10.1]
- ERBB4 (102544772): receptor tyrosine-protein kinase erbB-4 isoform X1 [K05085; EC 2.7.10.1]
- NRG1 (102536472): neuregulin 1 [K05455]
- NRG2 (102529942): neuregulin 2 [K05456]
- NRG3 (102527337): neuregulin 3 [K05457]
- SRC (102526522): proto-oncogene tyrosine-protein kinase Src isoform X2 [K05704; EC 2.7.10.2]
- PTK2 (102530388): focal adhesion kinase 1 isoform X1 [K05725; EC 2.7.10.2]
- PAK3 (102544290): serine/threonine-protein kinase PAK 3 [K05733; EC 2.7.11.1]
- PAK4 (102530768): serine/threonine-protein kinase PAK 4 [K05734; EC 2.7.11.1]
- PAK6 (102540697): serine/threonine-protein kinase PAK 6 isoform X1 [K05735; EC 2.7.11.1]
- PAK5 (102531142): serine/threonine-protein kinase PAK 5 [K05736; EC 2.7.11.1]
- PLCG2 (102540897): 1-phosphatidylinositol 4,5-bisphosphate phosphodiesterase gamma-2 isoform X1 [K05859; EC 3.1.4.11]
- SHC1 (102526482): SHC-transforming protein 1 isoform X1 [K06279]
- ABL1 (102528583): tyrosine-protein kinase ABL1 isoform X2 [K06619; EC 2.7.10.2]
- CDKN1B (102534959): cyclin-dependent kinase inhibitor 1B [K06624]
- CDKN1A (102538980): cyclin-dependent kinase inhibitor 1 isoform X2 [K06625]
- MTOR (102529880): LOW QUALITY PROTEIN: serine/threonine-protein kinase mTOR [K07203; EC 2.7.11.1]
- EIF4EBP1 (102534065): eukaryotic translation initiation factor 4E-binding protein 1 [K07205]
- NCK1 (102535963): cytoplasmic protein NCK1 isoform X2 [K07365]
- KRAS (102529990): GTPase KRas isoform X2 [K07827]
- NRAS (102534785): GTPase NRas [K07828]
- HBEGF (102526952): heparin-binding EGF-like growth factor [K08523]
- TGFA (102525265): protransforming growth factor alpha [K08774]
- ARAF (102529339): serine/threonine-protein kinase A-Raf isoform X1 [K08845; EC 2.7.11.1]
- ABL2 (102531019): tyrosine-protein kinase ABL2 isoform X2 [K08887; EC 2.7.10.2]
- GAB1 (102529162): LOW QUALITY PROTEIN: GRB2-associated-binding protein 1 [K09593]
- AREG (102534368): amphiregulin [K09782]
- BTC (102534778): betacellulin [K09783]
- EREG (102538529): proepiregulin [K09784]
- 102537862: signal transducer and activator of transcription 5A [K11223]
- 102538126: signal transducer and activator of transcription 5B [K11224]
- SHC2 (102526634): SHC-transforming protein 2 isoform X1 [K17447]
- SHC3 (102541852): SHC-transforming protein 3 [K17448]
- SHC4 (102528702): SHC-transforming protein 4 [K17449]
- PRKCB (102526158): protein kinase C beta type isoform X1 [K19662; EC 2.7.11.13]
- PRKCG (102542323): protein kinase C gamma type [K19663; EC 2.7.11.13]
- CBLB (102527933): E3 ubiquitin-protein ligase CBL-B isoform X1 [K22517; EC 2.3.2.27]

The pathway described above: ErbB signaling pathway - Vicugna pacos (alpaca)
KEGG pathway vpc04012
Class: Environmental Information Processing > Signal transduction

The ErbB family of receptor tyrosine kinases (RTKs) couples binding of extracellular growth factor ligands to intracellular signaling pathways regulating diverse biologic responses, including proliferation, differentiation, cell motility, and survival. Ligand binding to the four closely related members of this RTK family -epidermal growth factor receptor (EGFR, also known as ErbB-1 or HER1), ErbB-2 (HER2), ErbB-3 (HER3), and ErbB-4 (HER4)-induces the formation of receptor homo- and heterodimers and the activation of the intrinsic kinase domain, resulting in phosphorylation on specific tyrosine residues (pY) within the cytoplasmic tail. Signaling effectors containing binding pockets for pY-containing peptides are recruited to activated receptors and induce the various signaling pathways. The Shc- and/or Grb2-activated mitogen-activated protein kinase (MAPK) pathway is a common target downstream of all ErbB receptors. Similarly, the phosphatidylinositol-3-kinase (PI-3K) pathway is directly or indirectly activated by most ErbBs. Several cytoplasmic docking proteins appear to be recruited by specific ErbB receptors and less exploited by others. These include the adaptors Crk, Nck, the phospholipase C gamma (PLCgamma), the intracellular tyrosine kinase Src, or the Cbl E3 ubiquitin protein ligase.
